Carbohydrates and related molecules in Nocardia farcinica NCTC11134
Subsystem of EMBL GEMs Nocardia farcinica NCTC11134, a genome-scale metabolic model of Nocardia farcinica NCTC11134. It holds 9 reactions and 5 genes.
The model file names no subsystems; reactions are grouped by the subsystem or pathway that their identifiers have in BiGG, VMH, KEGG or MetaCyc, so a group may be only a fragment of its pathway.

- H2O + Nicotinamide adenine dinucleotide + Propanal → 2 H+ + Nicotinamide adenine dinucleotide - reduced + Propionate (n-C3:0) in the cytosol. Aldehyde dehydrogenase  propanal  NAD, encoded by WP_082668664.1.
- H2O + Nicotinamide adenine dinucleotide + Aminoacetaldehyde → Glycine + H+ + Nicotinamide adenine dinucleotide - reduced in the cytosol. Aldehyde dehydrogenase  aminoacetaldehyde  NAD, encoded by WP_082668664.1.
- H2O + Nicotinamide adenine dinucleotide + Hexanal → 2 H+ + Hexanoate (n-C6:0) + Nicotinamide adenine dinucleotide - reduced in the cytosol. Aldehyde dehydrogenase  hexanal  NAD (EC 1.2.1.3, 1.2.1.36, 1.2.1.48), encoded by WP_082668664.1.
- L-Arabinose + H+ + Nicotinamide adenine dinucleotide phosphate - reduced ⇌ Nicotinamide adenine dinucleotide phosphate + L Arabinitol in the cytosol. Arabinose reductase (EC 1.1.1.2, 1.1.1.21), encoded by WP_060593196.1.
- H2O + Formamide → Formate + Ammonium in the cytosol. FORAMD (EC 3.5.1.49), encoded by WP_060591122.1.
- D-Glucarate → H2O + 5 Dehydro 4 deoxy D glucarate in the cytosol. Glucarate dehydratase (EC 4.2.1.40), encoded by WP_060590238.1.
- 5 Dehydro 4 deoxy D glucarate → Pyruvate + 2 Hydroxy 3 oxopropanoate in the cytosol. 5 dehydro 4 deoxyglucarate aldolase (EC 4.1.2.20), no gene assigned.
- (R)-Glycerate + Nicotinamide adenine dinucleotide ⇌ H+ + Nicotinamide adenine dinucleotide - reduced + 2 Hydroxy 3 oxopropanoate in the cytosol. 2 hydroxy 3 oxopropionate reductase  NAD (EC 1.1.1, 1.1.1.60), no gene assigned.
- 2 Glyoxylate + H+ → CO2 + 2 Hydroxy 3 oxopropanoate in the cytosol. Glyoxalate carboligase (EC 4.1.1.47), encoded by WP_060593864.1.

Genes: WP_082668664.1, WP_060593196.1, WP_060591122.1, WP_060590238.1, WP_060593864.1